MapMan bin: Vesicle trafficking > post-Golgi trafficking > clathrin coated vesicle (CCV) machinery > TPLATE cargo co-adaptor complex
Species: Chenopodium quinoa
Database: MapMan bin assignment (PLAZA 5.0)
Identifier: 22.3.1.7
Parent bin: Vesicle trafficking > post-Golgi trafficking > clathrin coated vesicle (CCV) machinery
Child terms with annotated genes: Vesicle trafficking > post-Golgi trafficking > clathrin coated vesicle (CCV) machinery > TPLATE cargo co-adaptor complex > component TPLATE (4); Vesicle trafficking > post-Golgi trafficking > clathrin coated vesicle (CCV) machinery > TPLATE cargo co-adaptor complex > component TML (2); Vesicle trafficking > post-Golgi trafficking > clathrin coated vesicle (CCV) machinery > TPLATE cargo co-adaptor complex > component LOLITA (3); Vesicle trafficking > post-Golgi trafficking > clathrin coated vesicle (CCV) machinery > TPLATE cargo co-adaptor complex > component TWD40 (4); Vesicle trafficking > post-Golgi trafficking > clathrin coated vesicle (CCV) machinery > TPLATE cargo co-adaptor complex > component TASH3 (2); Vesicle trafficking > post-Golgi trafficking > clathrin coated vesicle (CCV) machinery > TPLATE cargo co-adaptor complex > component CAP1/ECA4 (1); Vesicle trafficking > post-Golgi trafficking > clathrin coated vesicle (CCV) machinery > TPLATE cargo co-adaptor complex > component EH (4)

Vesicle trafficking > post-Golgi trafficking > clathrin coated vesicle (CCV) machinery > TPLATE cargo co-adaptor complex > component TPLATE (4):
LOC110694477, LOC110694384, AUR62038505, AUR62038506

Vesicle trafficking > post-Golgi trafficking > clathrin coated vesicle (CCV) machinery > TPLATE cargo co-adaptor complex > component TML (2):
- AUR62021301
- AUR62033219

Vesicle trafficking > post-Golgi trafficking > clathrin coated vesicle (CCV) machinery > TPLATE cargo co-adaptor complex > component LOLITA (3):
AUR62031521, AUR62012381, AUR62012868

Vesicle trafficking > post-Golgi trafficking > clathrin coated vesicle (CCV) machinery > TPLATE cargo co-adaptor complex > component TWD40 (4):
LOC110711655, LOC110714800, LOC110718079, LOC110727102

Vesicle trafficking > post-Golgi trafficking > clathrin coated vesicle (CCV) machinery > TPLATE cargo co-adaptor complex > component TASH3 (2):
AUR62034148, LOC110724574

Vesicle trafficking > post-Golgi trafficking > clathrin coated vesicle (CCV) machinery > TPLATE cargo co-adaptor complex > component CAP1/ECA4 (1):
AUR62031524

Vesicle trafficking > post-Golgi trafficking > clathrin coated vesicle (CCV) machinery > TPLATE cargo co-adaptor complex > component EH (4):
- LOC110711109 (epidermal growth factor receptor substrate 15-like)
- LOC110681805 (actin cytoskeleton-regulatory complex protein PAN1-like)
- AUR62035136
- AUR62010172
